Photosynthesis > photophosphorylation > photosystem I > assembly and maintenance > assembly factor (Y3IP1)
Pisum sativum, MapMan bin assignment (PLAZA 5.0)

Identifier: 1.1.4.3.6
Parent bin: Photosynthesis > photophosphorylation > photosystem I > assembly and maintenance

Genes assigned to this bin (1):
- Psat0s2609g0120
